Organism: Cupriavidus taiwanensis LMG 19424. Proteins placed by automatic annotation (unreviewed entries).

Sub-pathway: 2-hydroxy-3-oxobutyl phosphate from D-ribulose 5-phosphate
Step 1 of 1: 3,4-dihydroxy-2-butanone-4-phosphate synthase (EC 4.1.99.12). Genes: ribAB2 (RALTA_B0481, B2AIS6), ribAB1 (RALTA_A2338, B3R5U8), ribB (RALTA_B1130, B3RA08)
  D-ribulose 5-phosphate = (2S)-2-hydroxy-3-oxobutyl phosphate + formate + H(+) [RHEA:18457]

Sub-pathway: 5-amino-6-(D-ribitylamino)uracil from GTP
Step 1 of 4: GTP cyclohydrolase II (EC 3.5.4.25). Genes: ribA (RALTA_B1415, B3RAT6)
  GTP + 4 H2O = 2,5-diamino-6-hydroxy-4-(5-phosphoribosylamino)-pyrimidine + formate + 2 phosphate + 3 H(+) [RHEA:23704]
Step 2 of 4: diaminohydroxyphosphoribosylaminopyrimidine deaminase (EC 3.5.4.26); 5-amino-6-(5-phosphoribosylamino)uracil reductase (EC 1.1.1.193). Genes: ribD (RALTA_A2336, B3R5U6)
  2,5-diamino-6-hydroxy-4-(5-phosphoribosylamino)-pyrimidine + H2O + H(+) = 5-amino-6-(5-phospho-D-ribosylamino)uracil + NH4(+) [RHEA:21868]
  5-amino-6-(5-phospho-D-ribitylamino)uracil + NADP(+) = 5-amino-6-(5-phospho-D-ribosylamino)uracil + NADPH + H(+) [RHEA:17845]

Sub-pathway: riboflavin from 2-hydroxy-3-oxobutyl phosphate and 5-amino-6-(D-ribitylamino)uracil
Step 1 of 2: 6,7-dimethyl-8-ribityllumazine synthase (EC 2.5.1.78). Genes: ribE2 (pRALTA_0326, B2AKF9), ribE1 (RALTA_A2339, B3R5U9)
  (2S)-2-hydroxy-3-oxobutyl phosphate + 5-amino-6-(D-ribitylamino)uracil = 6,7-dimethyl-8-(1-D-ribityl)lumazine + phosphate + 2 H2O + H(+) [RHEA:26152]

Not placed at a step:
Other members. Genes: RALTA_B1434 (B3RAV5)

Pathway: riboflavin biosynthesis (cofactor biosynthesis) in Cupriavidus taiwanensis LMG 19424.
